Organism: Achromobacter insuavis. Proteins placed by automatic annotation (unreviewed entries).

Sub-pathway: 3-deoxy-D-manno-octulosonate from D-ribulose 5-phosphate
Step 2 of 3: 3-deoxy-8-phosphooctulonate synthase (EC 2.5.1.55). Genes: kdsA (LMG26845_01258, A0A6J4ZKA1)
  D-arabinose 5-phosphate + phosphoenolpyruvate + H2O = 3-deoxy-alpha-D-manno-2-octulosonate-8-phosphate + phosphate [RHEA:14053]

Pathway: 3-deoxy-D-manno-octulosonate biosynthesis (carbohydrate biosynthesis) in Achromobacter insuavis.
